# RNA processing > organelle machinery > RNA modification > C-to-U RNA editing > PPR-type RNA editing factor activities > RNA editing factor (MEF12)

Organism: Beta vulgaris subsp. vulgaris
Source: MapMan bin assignment (MapMan store resource 534)

Genes assigned to this bin (1):
- bv1_010800_jqkq

Identifier: 16.6.2.2.4.10
Parent bin: RNA processing > organelle machinery > RNA modification > C-to-U RNA editing > PPR-type RNA editing factor activities
